Organism: Denitrovibrio acetiphilus DSM 12809, genome GCF_000025725.1 (Deferribacterota); 2 of 4 orthologous groups of one pathway present.

- SerA, Phosphoglycerate dehydrogenase (COG0111; EC 1.1.1.95): DACET_RS06335 (WP_013010554.1, 544 aa)
- GlyA, Glycine/serine hydroxymethyltransferase (COG0112; EC 2.1.2.1): DACET_RS09650 (WP_013011191.1, 419 aa), DACET_RS11705 (WP_013011589.1, 412 aa)
Not found in this genome: SerC (COG1932), SerB (COG0560)

Pathway or system: Serine biosynthesis.
